Protoporphyrin-IX biosynthesis in Pustulibacterium marinum

Class: Porphyrin-containing compound metabolism. Proteins placed by automatic annotation (unreviewed entries).

Sub-pathway: 5-aminolevulinate from L-glutamyl-tRNA(Glu)
Step 1 of 2: glutamyl-tRNA reductase (EC 1.2.1.70). Genes: hemA (SAMN05216480_10148, A0A1I7ET06)
  (S)-4-amino-5-oxopentanoate + tRNA(Glu) + NADP(+) = L-glutamyl-tRNA(Glu) + NADPH + H(+) [RHEA:12344]
Step 2 of 2: glutamate-1-semialdehyde 2,1-aminomutase (EC 5.4.3.8). Genes: hemL (SAMN05216480_101595, A0A1I7F3D6)
  (S)-4-amino-5-oxopentanoate = 5-aminolevulinate [RHEA:14265]

Sub-pathway: coproporphyrinogen-III from 5-aminolevulinate
Step 1 of 4: porphobilinogen synthase (EC 4.2.1.24). Genes: SAMN05216480_10159 (A0A1I7ET35)
  2 5-aminolevulinate = porphobilinogen + 2 H2O + H(+) [RHEA:24064]
Step 4 of 4: uroporphyrinogen decarboxylase (EC 4.1.1.37). Genes: hemE (SAMN05216480_10153, A0A1I7ET08)
  uroporphyrinogen III + 4 H(+) = coproporphyrinogen III + 4 CO2 [RHEA:19865]

Sub-pathway: protoporphyrinogen-IX from coproporphyrinogen-III (AdoMet route)
Step 1 of 1: coproporphyrinogen dehydrogenase (EC 1.3.98.3). Genes: SAMN05216480_101742 (A0A1I7F8M1)
  coproporphyrinogen III + 2 S-adenosyl-L-methionine = protoporphyrinogen IX + 2 5'-deoxyadenosine + 2 L-methionine + 2 CO2 [RHEA:15425]

Sub-pathway: protoporphyrin-IX from protoporphyrinogen-IX
Step 1 of 1: protoporphyrinogen IX dehydrogenase (quinone) (EC 1.3.5.3). Genes: hemG (SAMN05216480_111133, A0A1I7HXV0)
  protoporphyrinogen IX + 3 a menaquinone = protoporphyrin IX + 3 a menaquinol [RHEA:27409]
  protoporphyrinogen IX + 3 a quinone = protoporphyrin IX + 3 a quinol [RHEA:65032]
  protoporphyrinogen IX + 3 a ubiquinone = protoporphyrin IX + 3 a ubiquinol [RHEA:63936]
Step 1 of 1. Genes: SAMN05216480_10143 (A0A1I7ESY2)
  protoporphyrinogen IX + 3 A = protoporphyrin IX + 3 AH2 [RHEA:62000]
